Pathway: Non-homologous end-joining - Kaistella sp. 97-N-M2
KEGG pathway kaq03450
Organism: Kaistella sp. 97-N-M2 (Prokaryotes > Bacteria > Bacteroidota > Kaistella)
Genes are placed on KEGG's reference pathway by orthology. The organism may not use every step.
Only part of this genome's gene assignments is listed here.
Class: Genetic Information Processing > Replication and repair

Nonhomologous end joining (NHEJ) eliminates DNA double-strand breaks (DSBs) by direct ligation. NHEJ involves binding of the KU heterodimer to double-stranded DNA ends, recruitment of DNA-PKcs (MRX complex in yeast), processing of ends, and recruitment of the DNA ligase IV (LIG4)-XRCC4 complex, which brings about ligation. A recent study shows that bacteria accomplish NHEJ using just two proteins (Ku and DNA ligase), whereas eukaryotes require many factors. NHEJ repairs DSBs at all stages of the cell cycle, bringing about the ligation of two DNA DSBs without the need for sequence homology, and so is error-prone.

## Genes
- ligD (L0B70_12100): bifunctional non-homologous end joining protein LigD [K01971; EC 6.5.1.1]
- ligD (L0B70_12330): bifunctional non-homologous end joining protein LigD [K01971; EC 6.5.1.1]
